A KEGG organism pathway
Organism: Malus sylvestris (European crab apple) (Eukaryotes > Plants > Eudicots > Rose family)
Genes are placed on KEGG's reference pathway by orthology. The organism may not use every step.

[Reaction sequence 1 (genes listed for only part of it)]
(1) L-Leucine <=> 4-Methyl-2-oxopentanoate. L-Leucine + 2-Oxoglutarate <=> 4-Methyl-2-oxopentanoate + L-Glutamate (R01090, EC 2.6.1.42). Catalysed by branched-chain amino acid aminotransferase: 126603243, BCAT3 (126604063), 126605429, 126623297, 126623739, 126631593.
(2) 4-Methyl-2-oxopentanoate + Enzyme N6-(lipoyl)lysine => [Dihydrolipoyllysine-residue (2-methylpropanoyl)transferase] S-(3-methylbutanoyl)dihydrolipoyllysine. 4-Methyl-2-oxopentanoate + Thiamin diphosphate <=> 3-Methyl-1-hydroxybutyl-ThPP + CO2 (R07601, EC 1.2.4.4). Catalysed by 2-oxoisovalerate dehydrogenase E1 component subunit alpha: LOC126604611 (126604611), LOC126617794 (126617794). Then: 3-Methyl-1-hydroxybutyl-ThPP + Enzyme N6-(lipoyl)lysine <=> [Dihydrolipoyllysine-residue (2-methylpropanoyl)transferase] S-(3-methylbutanoyl)dihydrolipoyllysine + Thiamin diphosphate (R07602, EC 1.2.4.4). Catalysed by 2-oxoisovalerate dehydrogenase E1 component subunit alpha: LOC126604611, LOC126617794.
(3) [Dihydrolipoyllysine-residue (2-methylpropanoyl)transferase] S-(3-methylbutanoyl)dihydrolipoyllysine => 3-Methylbutanoyl-CoA + Enzyme N6-(dihydrolipoyl)lysine. 3-Methylbutanoyl-CoA + Enzyme N6-(dihydrolipoyl)lysine <=> CoA + [Dihydrolipoyllysine-residue (2-methylpropanoyl)transferase] S-(3-methylbutanoyl)dihydrolipoyllysine (R04097, EC 2.3.1.168). Catalysed by 2-oxoisovalerate dehydrogenase E2 component (dihydrolipoyl transacylase): 126596081, 126608357.
(4) Enzyme N6-(dihydrolipoyl)lysine => Enzyme N6-(lipoyl)lysine. Enzyme N6-(dihydrolipoyl)lysine + NAD+ <=> Enzyme N6-(lipoyl)lysine + NADH + H+ (R07618, EC 1.8.1.4). Catalysed by dihydrolipoyl dehydrogenase: MTLPD2 (126595115), LOC126596626 (126596626), LOC126607044 (126607044), LOC126608458 (126608458).
(5) From the product of step 3: 3-Methylbutanoyl-CoA => 3-Methylcrotonyl-CoA. 3-Methylbutanoyl-CoA + FAD <=> 3-Methylcrotonyl-CoA + FADH2 (R04095, EC 1.3.8.4). Catalysed by isovaleryl-CoA dehydrogenase: IVD (126615290).
(6) 3-Methylcrotonyl-CoA => 3-Methylglutaconyl-CoA. ATP + 3-Methylcrotonyl-CoA + HCO3- <=> ADP + Orthophosphate + 3-Methylglutaconyl-CoA (R04138, EC 6.4.1.4). Catalysed by 3-methylcrotonyl-CoA carboxylase alpha subunit: MCCA (126588350); 3-methylcrotonyl-CoA carboxylase beta subunit: MCCB (126621987).
(7) 3-Methylglutaconyl-CoA <=> (S)-3-Hydroxy-3-methylglutaryl-CoA. (S)-3-Hydroxy-3-methylglutaryl-CoA <=> 3-Methylglutaconyl-CoA + H2O (R02085, EC 4.2.1.18). Catalysed by methylglutaconyl-CoA hydratase: LOC126620105 (126620105).
(8) (S)-3-Hydroxy-3-methylglutaryl-CoA => Acetoacetate. Reaction R01360. No gene is listed for this step.

[Further reactions]
3-Methyl-2-oxobutanoic acid + Thiamin diphosphate => 2-Methyl-1-hydroxypropyl-ThPP. 3-Methyl-2-oxobutanoic acid + Thiamin diphosphate <=> 2-Methyl-1-hydroxypropyl-ThPP + CO2 (R07599, EC 1.2.4.4). Catalysed by 2-oxoisovalerate dehydrogenase E1 component subunit alpha: LOC126604611, LOC126617794.
2-Methyl-1-hydroxypropyl-ThPP + Enzyme N6-(lipoyl)lysine <=> [Dihydrolipoyllysine-residue (2-methylpropanoyl)transferase] S-(2-methylpropanoyl)dihydrolipoyllysine + Thiamin diphosphate (R07600, EC 1.2.4.4). Catalysed by 2-oxoisovalerate dehydrogenase E1 component subunit alpha: LOC126604611, LOC126617794.
(S)-3-Methyl-2-oxopentanoic acid + Thiamin diphosphate => 2-Methyl-1-hydroxybutyl-ThPP. (S)-3-Methyl-2-oxopentanoic acid + Thiamin diphosphate <=> 2-Methyl-1-hydroxybutyl-ThPP + CO2 (R07603, EC 1.2.4.4). Catalysed by 2-oxoisovalerate dehydrogenase E1 component subunit alpha: LOC126604611, LOC126617794.
Enzyme N6-(lipoyl)lysine + 2-Methyl-1-hydroxybutyl-ThPP => [Dihydrolipoyllysine-residue (2-methylpropanoyl)transferase] S-(2-methylbutanoyl)dihydrolipoyllysine + Thiamin diphosphate. 2-Methyl-1-hydroxybutyl-ThPP + Enzyme N6-(lipoyl)lysine <=> [Dihydrolipoyllysine-residue (2-methylpropanoyl)transferase] S-(2-methylbutanoyl)dihydrolipoyllysine + Thiamin diphosphate (R07604, EC 1.2.4.4). Catalysed by 2-oxoisovalerate dehydrogenase E1 component subunit alpha: LOC126604611, LOC126617794.
[Dihydrolipoyllysine-residue (2-methylpropanoyl)transferase] S-(2-methylbutanoyl)dihydrolipoyllysine => (S)-2-Methylbutanoyl-CoA + Enzyme N6-(dihydrolipoyl)lysine. (S)-2-Methylbutanoyl-CoA + Enzyme N6-(dihydrolipoyl)lysine <=> CoA + [Dihydrolipoyllysine-residue (2-methylpropanoyl)transferase] S-(2-methylbutanoyl)dihydrolipoyllysine (R03174, EC 2.3.1.168). Catalysed by 2-oxoisovalerate dehydrogenase E2 component (dihydrolipoyl transacylase): 126596081, 126608357.
2-Methylbut-2-enoyl-CoA => (2S,3S)-3-Hydroxy-2-methylbutanoyl-CoA. (2S,3S)-3-Hydroxy-2-methylbutanoyl-CoA <=> 2-Methylbut-2-enoyl-CoA + H2O (R04204, EC 4.2.1.17). Catalysed by enoyl-CoA hydratase: ECHIA (126608142).
Acetyl-CoA <=> Acetoacetyl-CoA. 2 Acetyl-CoA <=> CoA + Acetoacetyl-CoA (R00238, EC 2.3.1.9). Catalysed by acetyl-CoA C-acetyltransferase: 126586120, 126610892, 126634327.
Acetyl-CoA + Acetoacetyl-CoA => (S)-3-Hydroxy-3-methylglutaryl-CoA. (S)-3-Hydroxy-3-methylglutaryl-CoA + CoA <=> Acetyl-CoA + H2O + Acetoacetyl-CoA (R01978, EC 2.3.3.10). Catalysed by hydroxymethylglutaryl-CoA synthase: 126619119, 126625112.
[Dihydrolipoyllysine-residue (2-methylpropanoyl)transferase] S-(2-methylpropanoyl)dihydrolipoyllysine => 2-Methylpropanoyl-CoA + Enzyme N6-(dihydrolipoyl)lysine. 2-Methylpropanoyl-CoA + Enzyme N6-(dihydrolipoyl)lysine <=> CoA + [Dihydrolipoyllysine-residue (2-methylpropanoyl)transferase] S-(2-methylpropanoyl)dihydrolipoyllysine (R02662, EC 2.3.1.168). Catalysed by 2-oxoisovalerate dehydrogenase E2 component (dihydrolipoyl transacylase): 126596081, 126608357.
2-Methylprop-2-enoyl-CoA => (S)-3-Hydroxyisobutyryl-CoA. 2-Methylprop-2-enoyl-CoA + H2O <=> (S)-3-Hydroxyisobutyryl-CoA (R04224, EC 4.2.1.17). Catalysed by enoyl-CoA hydratase: ECHIA.
(S)-3-Hydroxyisobutyryl-CoA => (S)-3-Hydroxyisobutyrate. (S)-3-Hydroxyisobutyryl-CoA + H2O <=> CoA + (S)-3-Hydroxyisobutyrate (R05064, EC 3.1.2.4). Catalysed by 3-hydroxyisobutyryl-CoA hydrolase: LOC126581881 (126581881), LOC126595664 (126595664), LOC126604749 (126604749), LOC126611082 (126611082), LOC126627673 (126627673), 126628791, 126630202, LOC126630395 (126630395), LOC126631679 (126631679).
(S)-3-Hydroxyisobutyrate <=> (S)-Methylmalonate semialdehyde. (S)-3-Hydroxyisobutyrate + NAD+ <=> (S)-Methylmalonate semialdehyde + NADH + H+ (R05066, EC 1.1.1.31). Catalysed by 3-hydroxyisobutyrate dehydrogenase: LOC126604465 (126604465), LOC126604466 (126604466); 3-hydroxyisobutyrate/3-hydroxypropionate dehydrogenase: 126624827.
(S)-Methylmalonate semialdehyde => Methylmalonate. (S)-Methylmalonate semialdehyde + NAD+ + H2O <=> Methylmalonate + NADH + H+ (R03869, EC 1.2.1.3). Catalysed by aldehyde dehydrogenase (NAD+): 126585977, 126595990, 126600749, 126602230, 126602231, 126603976, 126604064, 126626217, 126632808; aldehyde dehydrogenase family 7 member A1: 126604407, 126607185.
Methylmalonate => (R)-Methylmalonyl-CoA. Methylmalonate + CoA + ATP <=> (R)-Methylmalonyl-CoA + AMP + Diphosphate (R03383, EC 6.2.1.-). Catalysed by malonyl-CoA/methylmalonyl-CoA synthetase: 126610799.
3-Methylcrotonyl-CoA <=> 3-Hydroxyisovaleryl-CoA. 3-Hydroxyisovaleryl-CoA <=> 3-Methylcrotonyl-CoA + H2O (R04137, EC 4.2.1.17). Catalysed by enoyl-CoA hydratase: ECHIA.
L-Valine <=> 3-Methyl-2-oxobutanoic acid. L-Valine + 2-Oxoglutarate <=> 3-Methyl-2-oxobutanoic acid + L-Glutamate (R01214, EC 2.6.1.42). Catalysed by branched-chain amino acid aminotransferase: 126603243, BCAT3, 126605429, 126623297, 126623739, 126631593.
(R)-3-Amino-2-methylpropanoate <=> 2-Methyl-3-oxopropanoate. (R)-3-Amino-2-methylpropanoate + Pyruvate <=> 2-Methyl-3-oxopropanoate + L-Alanine (R02050, EC 2.6.1.40). Catalysed by alanine-glyoxylate transaminase / (R)-3-amino-2-methylpropionate-pyruvate transaminase: 126593163, AGT2 (126603933), 126617658.
2-Methyl-3-oxopropanoate => Propanoyl-CoA. 2-Methyl-3-oxopropanoate + CoA + NAD+ <=> Propanoyl-CoA + CO2 + NADH + H+ (R00922, EC 1.2.1.27). Catalysed by malonate-semialdehyde dehydrogenase (acetylating) / methylmalonate-semialdehyde dehydrogenase: ALDH6B2 (126582090), 126604166.
L-Isoleucine <=> (S)-3-Methyl-2-oxopentanoic acid. L-Isoleucine + 2-Oxoglutarate <=> (S)-3-Methyl-2-oxopentanoic acid + L-Glutamate (R02199, EC 2.6.1.42). Catalysed by branched-chain amino acid aminotransferase: 126603243, BCAT3, 126605429, 126623297, 126623739, 126631593.

This pathway is Valine, leucine and isoleucine degradation - Malus sylvestris (European crab apple).
KEGG pathway msyl00280
Class: Metabolism > Amino acid metabolism

[Modules complete in this genome]
Leucine degradation, leucine => acetoacetate + acetyl-CoA (M00036)
